Pathway: Pinene, camphor and geraniol degradation - Devosia rhodophyticola
KEGG pathway drp00907
Organism: Devosia rhodophyticola (Prokaryotes > Bacteria > Alphaproteobacteria > Devosia)
Projected from a reference pathway through KEGG orthologs, so not all of it need apply to this organism.
Class: Metabolism > Metabolism of terpenoids and polyketides

## Reactions
  (2E)-5-Methylhexa-2,4-dienoyl-CoA => 3-Hydroxy-5-methylhex-4-enoyl-CoA. (2E)-5-Methylhexa-2,4-dienoyl-CoA + H2O <=> 3-Hydroxy-5-methylhex-4-enoyl-CoA (R08093, EC 4.2.1.17). Catalysed by 3-hydroxyacyl-CoA dehydrogenase / enoyl-CoA hydratase / 3-hydroxybutyryl-CoA epimerase: PSQ90_11195.
  3-Hydroxy-5-methylhex-4-enoyl-CoA => 5-Methyl-3-oxo-4-hexenoyl-CoA. 3-Hydroxy-5-methylhex-4-enoyl-CoA + NAD+ <=> 5-Methyl-3-oxo-4-hexenoyl-CoA + NADH + H+ (R08094, EC 1.1.1.35). Catalysed by 3-hydroxyacyl-CoA dehydrogenase / enoyl-CoA hydratase / 3-hydroxybutyryl-CoA epimerase: PSQ90_11195.
  cis-2-Methyl-5-isopropylhexa-2,5-dienoyl-CoA => 3-Hydroxy-2,6-dimethyl-5-methylene-heptanoyl-CoA. cis-2-Methyl-5-isopropylhexa-2,5-dienoyl-CoA + H2O <=> 3-Hydroxy-2,6-dimethyl-5-methylene-heptanoyl-CoA (R06411, EC 4.2.1.17). Catalysed by 3-hydroxyacyl-CoA dehydrogenase / enoyl-CoA hydratase / 3-hydroxybutyryl-CoA epimerase: PSQ90_11195.
  trans-2-Methyl-5-isopropylhexa-2,5-dienoyl-CoA => 3-Hydroxy-2,6-dimethyl-5-methylene-heptanoyl-CoA. trans-2-Methyl-5-isopropylhexa-2,5-dienoyl-CoA + H2O <=> 3-Hydroxy-2,6-dimethyl-5-methylene-heptanoyl-CoA (R06412, EC 4.2.1.17). Catalysed by 3-hydroxyacyl-CoA dehydrogenase / enoyl-CoA hydratase / 3-hydroxybutyryl-CoA epimerase: PSQ90_11195.
